# Chloroalkane and chloroalkene degradation - Acinetobacter piscicola
KEGG pathway apis00625
Organism: Acinetobacter piscicola (Prokaryotes > Bacteria > other Gammaproteobacteria > Acinetobacter)
The steps and any description are KEGG's general ones. This genome's genes are matched to them by orthology.
Only part of this genome's gene assignments is listed here.
Class: Metabolism > Xenobiotics biodegradation and metabolism

[Reactions]
  Chloroacetic acid => Glycolate. Chloroacetic acid + H2O <=> Glycolate + Hydrochloric acid (R05287, EC 3.8.1.2). Catalysed by 2-haloacid dehalogenase: ACDW34_11060.
